PEQU_13291 targets
Phalaenopsis equestris, PlantRegMap

Genes with the motif in their promoter (548):
PEQU_00009, PEQU_00097, PEQU_00166, PEQU_00485, PEQU_00490, PEQU_00616, PEQU_00634, PEQU_00681, PEQU_00727, PEQU_00929, PEQU_00934, PEQU_00961, PEQU_00999, PEQU_01062, PEQU_01063, PEQU_01077, PEQU_01152, PEQU_01183, PEQU_01247, PEQU_01254, PEQU_01274, PEQU_01302, PEQU_01372, PEQU_01391, PEQU_01495,
PEQU_01604, PEQU_01612, PEQU_01618, PEQU_01631, PEQU_01646, PEQU_01652, PEQU_01721, PEQU_01969, PEQU_02022, PEQU_02024, PEQU_02039, PEQU_02088, PEQU_02123, PEQU_02328, PEQU_02372, PEQU_02373, PEQU_02409, PEQU_02501, PEQU_02518, PEQU_02590, PEQU_02805, PEQU_03031, PEQU_03062, PEQU_03098, PEQU_03109,
PEQU_03136, PEQU_03251, PEQU_03252, PEQU_03492, PEQU_03667, PEQU_03678, PEQU_03679, PEQU_03714, PEQU_03826, PEQU_03883, PEQU_03899, PEQU_03918, PEQU_03976, PEQU_03977, PEQU_03987, PEQU_03993, PEQU_03997, PEQU_04037, PEQU_04054, PEQU_04066, PEQU_04103, PEQU_04192, PEQU_04205, PEQU_04218, PEQU_04224,
PEQU_04371, PEQU_04598, PEQU_04859, PEQU_04862, PEQU_04928, PEQU_04963, PEQU_05088, PEQU_05096, PEQU_05200, PEQU_05258, PEQU_05267, PEQU_05271, PEQU_05341, PEQU_05557, PEQU_05582, PEQU_05626, PEQU_05640, PEQU_05831, PEQU_05857, PEQU_05953, PEQU_06039, PEQU_06107, PEQU_06184, PEQU_06230, PEQU_06309,
PEQU_06349, PEQU_06394, PEQU_06423, PEQU_06676, PEQU_06679, PEQU_06707, PEQU_06740, PEQU_06797, PEQU_06799, PEQU_06826, PEQU_06867, PEQU_06986, PEQU_07008, PEQU_07017, PEQU_07092, PEQU_07121, PEQU_07147, PEQU_07175, PEQU_07326, PEQU_07334, PEQU_07444, PEQU_07449, PEQU_07463, PEQU_07603, PEQU_07631,
PEQU_07639, PEQU_07685, PEQU_07694, PEQU_07715, PEQU_07759, PEQU_07877, PEQU_07881, PEQU_07998, PEQU_08029, PEQU_08136, PEQU_08188, PEQU_08311, PEQU_08354, PEQU_08396, PEQU_08477, PEQU_08483, PEQU_08519, PEQU_08537, PEQU_08561, PEQU_08572, PEQU_08622, PEQU_08630, PEQU_08658, PEQU_08692, PEQU_08745,
PEQU_09223, PEQU_09293, PEQU_09447, PEQU_09604, PEQU_09628, PEQU_09630, PEQU_09698, PEQU_09867, PEQU_09883, PEQU_09995, PEQU_10145, PEQU_10153, PEQU_10308, PEQU_10311, PEQU_10313, PEQU_10391, PEQU_10487, PEQU_10512, PEQU_10543, PEQU_10588, PEQU_10625, PEQU_10997, PEQU_11002, PEQU_11009, PEQU_11059,
PEQU_11095, PEQU_11130, PEQU_11291, PEQU_11332, PEQU_11389, PEQU_11663, PEQU_11682, PEQU_11870, PEQU_11966, PEQU_12003, PEQU_12032, PEQU_12190, PEQU_12409, PEQU_12417, PEQU_12487, PEQU_12553, PEQU_12643, PEQU_12706, PEQU_12875, PEQU_12951, PEQU_12991, PEQU_13184, PEQU_13328, PEQU_13359, PEQU_13396,
PEQU_13444, PEQU_13509, PEQU_13538, PEQU_13569, PEQU_13588, PEQU_13648, PEQU_13667, PEQU_13701, PEQU_13880, PEQU_13914, PEQU_13916, PEQU_13928, PEQU_14186, PEQU_14268, PEQU_14450, PEQU_14498, PEQU_14646, PEQU_14781, PEQU_14915, PEQU_15109, PEQU_15120, PEQU_15233, PEQU_15419, PEQU_15420, PEQU_15426,
PEQU_15438, PEQU_15439, PEQU_15461, PEQU_15464, PEQU_15499, PEQU_15592, PEQU_15724, PEQU_15825, PEQU_15912, PEQU_15981, PEQU_16198, PEQU_16231, PEQU_16241, PEQU_16246, PEQU_16255, PEQU_16260, PEQU_16261, PEQU_16454, PEQU_16459, PEQU_16486, PEQU_16541, PEQU_16566, PEQU_16567, PEQU_16586, PEQU_16689,
PEQU_16704, PEQU_16716, PEQU_16737, PEQU_17062, PEQU_17183, PEQU_17235, PEQU_17379, PEQU_17420, PEQU_17434, PEQU_17565, PEQU_17613, PEQU_17642, PEQU_17821, PEQU_18072, PEQU_18080, PEQU_18231, PEQU_18494, PEQU_18527, PEQU_18567, PEQU_18647, PEQU_18720, PEQU_18788, PEQU_18802, PEQU_18887, PEQU_18987,
PEQU_19006, PEQU_19422, PEQU_19523, PEQU_19609, PEQU_19622, PEQU_19651, PEQU_19765, PEQU_19812, PEQU_19942, PEQU_19962, PEQU_20398, PEQU_20417, PEQU_20432, PEQU_20476, PEQU_20529, PEQU_20562, PEQU_20578, PEQU_20635, PEQU_20718, PEQU_20778, PEQU_20792, PEQU_20872, PEQU_20941, PEQU_20981, PEQU_21110,
PEQU_21201, PEQU_21239, PEQU_21287, PEQU_21296, PEQU_21315, PEQU_21533, PEQU_21814, PEQU_21847, PEQU_21893, PEQU_21931, PEQU_21960, PEQU_22038, PEQU_22177, PEQU_22240, PEQU_22437, PEQU_22445, PEQU_22624, PEQU_22687, PEQU_22843, PEQU_22896, PEQU_23177, PEQU_23194, PEQU_23263, PEQU_23268, PEQU_23343,
PEQU_23347, PEQU_23348, PEQU_23363, PEQU_23418, PEQU_23493, PEQU_23496, PEQU_23545, PEQU_23593, PEQU_23624, PEQU_23678, PEQU_23867, PEQU_23931, PEQU_23945, PEQU_24046, PEQU_24213, PEQU_24366, PEQU_24429, PEQU_24489, PEQU_24490, PEQU_24566, PEQU_24642, PEQU_24653, PEQU_24817, PEQU_25012, PEQU_25082,
PEQU_25248, PEQU_25316, PEQU_25824, PEQU_25848, PEQU_26046, PEQU_26075, PEQU_26076, PEQU_26295, PEQU_26391, PEQU_26407, PEQU_26417, PEQU_26453, PEQU_26660, PEQU_26675, PEQU_26724, PEQU_26742, PEQU_26962, PEQU_27141, PEQU_27203, PEQU_27298, PEQU_27308, PEQU_27438, PEQU_27472, PEQU_27496, PEQU_27597,
PEQU_27688, PEQU_27737, PEQU_27946, PEQU_27974, PEQU_28050, PEQU_28150, PEQU_28229, PEQU_28246, PEQU_28433, PEQU_28514, PEQU_28829, PEQU_29255, PEQU_29423, PEQU_29531, PEQU_29709, PEQU_29717, PEQU_29753, PEQU_29898, PEQU_29916, PEQU_29949, PEQU_30031, PEQU_30095, PEQU_30145, PEQU_30152, PEQU_30239,
PEQU_30452, PEQU_30455, PEQU_30535, PEQU_30560, PEQU_30593, PEQU_30690, PEQU_30747, PEQU_30993, PEQU_31145, PEQU_31200, PEQU_31287, PEQU_31372, PEQU_31458, PEQU_31519, PEQU_31641, PEQU_31678, PEQU_31707, PEQU_31760, PEQU_31806, PEQU_31871, PEQU_31885, PEQU_31999, PEQU_32045, PEQU_32091, PEQU_32377,
PEQU_32425, PEQU_32497, PEQU_32564, PEQU_32676, PEQU_33051, PEQU_33108, PEQU_33159, PEQU_33179, PEQU_33232, PEQU_33271, PEQU_33391, PEQU_33410, PEQU_33611, PEQU_33661, PEQU_33673, PEQU_33821, PEQU_33823, PEQU_33889, PEQU_33901, PEQU_33971, PEQU_34049, PEQU_34070, PEQU_34198, PEQU_34409, PEQU_34443,
PEQU_34571, PEQU_34638, PEQU_34661, PEQU_34664, PEQU_34801, PEQU_34815, PEQU_34890, PEQU_35063, PEQU_35407, PEQU_35410, PEQU_35470, PEQU_35634, PEQU_35826, PEQU_35877, PEQU_35880, PEQU_35998, PEQU_36169, PEQU_36292, PEQU_36318, PEQU_36642, PEQU_36849, PEQU_36864, PEQU_36878, PEQU_36903, PEQU_37025,
PEQU_37062, PEQU_37117, PEQU_37220, PEQU_37259, PEQU_37330, PEQU_37379, PEQU_37396, PEQU_37422, PEQU_37564, PEQU_37640, PEQU_37743, PEQU_37755, PEQU_37797, PEQU_37860, PEQU_37929, PEQU_37991, PEQU_38029, PEQU_38100, PEQU_38422, PEQU_38460, PEQU_38500, PEQU_38549, PEQU_38630, PEQU_38674, PEQU_38709,
PEQU_38759, PEQU_38816, PEQU_38927, PEQU_39087, PEQU_39123, PEQU_39144, PEQU_39271, PEQU_39319, PEQU_39438, PEQU_39451, PEQU_39455, PEQU_39570, PEQU_39586, PEQU_39639, PEQU_39694, PEQU_39831, PEQU_39926, PEQU_39988, PEQU_40056, PEQU_40306, PEQU_40318, PEQU_40348, PEQU_40427, PEQU_40444, PEQU_40534,
PEQU_40551, PEQU_40571, PEQU_40653, PEQU_40682, PEQU_40696, PEQU_40712, PEQU_40765, PEQU_40815, PEQU_41026, PEQU_41104, PEQU_41226, PEQU_41368, PEQU_41410, PEQU_41445, PEQU_41472, PEQU_41612, PEQU_41672, PEQU_41717, PEQU_41818, PEQU_41824, PEQU_41924, PEQU_42053, PEQU_42107
